Organism: Mus musculus (translated from human by orthology)

Regulation collected from pathway and interaction resources:
1. Myc (Myc proto-oncogene protein) inhibits [this gene product] [SPIKE; PMID 17093053]
2. Ar (Androgen receptor) regulates transcription of [this gene product] [HTRIdb; PMID 20610535]
3. Foxp3 (Forkhead box protein P3) regulates transcription of [this gene product] [HTRIdb; PMID 20554955]
4. Prdm14 (PR domain zinc finger protein 14) regulates transcription of [this gene product] [HOCOMOCO, PAZAR, DoRothEA confidence C; PMID 20953172]

Target: Pcdh9
Identifier: A0A0A6YWM0